Carbohydrate-active enzymes of one genome, by CAZy family (locus or protein name [GenBank protein]).
Glycoside Hydrolases (GH) in 13 proteins; GlycosylTransferases (GT) in 32 proteins; Carbohydrate Esterases (CE) in 5 proteins; Carbohydrate-Binding Modules (CBM) in 2 proteins

GH3
  ACN5V0_03120 [XQK16774.1]
GH15
  ACN5V0_06180 (OtsB) [XQK17359.1]
GH23
  ACN5V0_10590 [XQK15528.1]
GH65
  ACN5V0_00045 [XQK16205.1]
GH77
  ACN5V0_00700 [XQK16325.1]
GH79
  ACN5V0_05230 [XQK17172.1]
GH184
  ACN5V0_05785 [XQK17281.1]
  ACN5V0_00370 [XQK17525.1]
  ACN5V0_05775 [XQK17279.1]
  ACN5V0_00515 [XQK17527.1]
GHnc
  ACN5V0_03460 [XQK16841.1]
  ACN5V0_10740 [XQK15557.1]
GT1
  ACN5V0_14075 [XQK16177.1]
GT2
  ACN5V0_01635 [XQK16499.1]
  ACN5V0_05390 [XQK17203.1]
  ACN5V0_08695 [XQK15176.1]
  ACN5V0_05150 [XQK17556.1]
  ACN5V0_03510 [XQK16851.1]
  ACN5V0_03540 [XQK16857.1]
  ACN5V0_03595 (fragment) [XQK16867.1]
  ACN5V0_03520 [XQK16853.1]
  ACN5V0_03575 (fragment) [XQK16864.1]
  ACN5V0_13750 [XQK16119.1]
GT4
  ACN5V0_13575 [XQK16084.1]
  ACN5V0_08680 [XQK15173.1]
  ACN5V0_03295 [XQK16809.1]
  ACN5V0_00640 [XQK16313.1]
  ACN5V0_04415 [XQK17022.1]
  ACN5V0_00060 [XQK16208.1]
  ACN5V0_03620 (fragment) [XQK16871.1]
  ACN5V0_07315 [XQK14914.1]
  ACN5V0_12030 [XQK15799.1]
GT20
  ACN5V0_04285 [XQK16997.1]
GT28
  ACN5V0_12320 [XQK15849.1]
GT39
  ACN5V0_03495 [XQK16848.1]
GT51
  ACN5V0_06345 [XQK17391.1]
  ACN5V0_08985 [XQK15227.1]
GT119
  ACN5V0_06630 [XQK17445.1]
  ACN5V0_12315 (FtsW) [XQK15848.1]
GTnc
  ACN5V0_12035 [XQK15800.1]
  ACN5V0_03600 (fragment) [XQK17546.1]
  ACN5V0_08690 [XQK15175.1]
  ACN5V0_02080 [XQK16586.1]
  ACN5V0_01315 [XQK16438.1]
CE4
  ACN5V0_13780 [XQK16125.1]
  ACN5V0_08845 [XQK15199.1]
CE9
  ACN5V0_04225 (NagA) [XQK16986.1]
CE14
  ACN5V0_01370 [XQK16449.1]
  ACN5V0_01875 (McA) [XQK16546.1]
CBM50
  ACN5V0_01970 [XQK16565.1]
CBM50+CBM50+GH23
  ACN5V0_12230 [XQK15833.1]

This is Brevibacterium luteolum DMY-1.